Protein biosynthesis > translation initiation > Pre-Initiation Complex (PIC) module > eIF2 Met-tRNA binding factor activity > eIF2 Met-tRNA binding factor complex > component eIF2-beta
Tripterygium wilfordii, MapMan bin assignment (PLAZA 5.0)

Identifier: 17.4.1.2.1.2
Parent bin: Protein biosynthesis > translation initiation > Pre-Initiation Complex (PIC) module > eIF2 Met-tRNA binding factor activity > eIF2 Met-tRNA binding factor complex

Genes assigned to this bin (2):
- TWI38G0550
- TWI63G0973
